Lipid metabolism > glycerolipid biosynthesis > diacylglycerol > phosphatidate phosphatase (LPP-gamma)
Salvia bowleyana, MapMan bin assignment (PLAZA 5.0)

Identifier: 5.2.2.3
Parent bin: Lipid metabolism > glycerolipid biosynthesis > diacylglycerol

Genes assigned to this bin (2):
- SalBow3G3282
- SalBow3G3389
